A KEGG organism pathway
Organism: Tachysurus fulvidraco (yellow catfish) (Eukaryotes > Animals > Fishes > Siluriformes)
Projected from a reference pathway through KEGG orthologs, so not all of it need apply to this organism.

## Reaction sequence 1 (genes listed for only part of it)
1. D-Glucose 1-phosphate => UDP-glucose. UTP + D-Glucose 1-phosphate <=> Diphosphate + UDP-glucose (R00289, EC 2.7.7.9). Catalysed by UTP--glucose-1-phosphate uridylyltransferase: ugp2b (113640518), 113663677.
2. UDP-glucose => Amylose. UDP-glucose + Amylose <=> UDP + Amylose (R00292, EC 2.4.1.11). Catalysed by glycogen synthase: gys1 (113641172), gys2 (113651593); glycogenin: gyg1a (113649111), gyg1b (113651130), gyg2 (113652543).
3. From the substrate of step 1: D-Glucose 1-phosphate => ADP-glucose. Reaction R00948. No gene is listed for this step.
4. ADP-glucose => Amylose. Reaction R02421. No gene is listed for this step.
5. Amylose <=> Starch (R02110, EC 2.4.1.18). Catalysed by 1,4-alpha-glucan branching enzyme: gbe1b (113642905).

## Reaction sequence 2
1. Starch => D-Glucose 1-phosphate. Starch + Orthophosphate <=> Amylose + D-Glucose 1-phosphate (R02111, EC 2.4.1.1). Catalysed by glycogen phosphorylase: pygb (113640529), pygma (113644286), pygl (113661089), pygmb (113663156); glycogen debranching enzyme: agla (113643453), 113663728.
2. D-Glucose 1-phosphate <=> D-Glucose 6-phosphate (R08639, EC 5.4.2.2). Catalysed by phosphoglucomutase: pgm1 (113643143), 113647027.

## Further reactions
* D-Glucose => D-Glucose 6-phosphate. ATP + D-Glucose <=> ADP + D-Glucose 6-phosphate (R00299, EC 2.7.1.1, 2.7.1.2). Catalysed by hexokinase: hk2 (113657219), hkdc1 (113661028), hk1 (113661029); glucokinase: gck (113645911).
* D-Glucose 6-phosphate => D-Glucose. D-Glucose 6-phosphate + H2O <=> D-Glucose + Orthophosphate (R00303, EC 3.1.3.9). Catalysed by glucose-6-phosphatase: 113653571, g6pc1a.1 (113653608), g6pc3 (113653614).
* alpha,alpha-Trehalose => D-Glucose. alpha,alpha-Trehalose + H2O <=> 2 D-Glucose (R00010, EC 3.2.1.28). Catalysed by alpha,alpha-trehalase: treh (113633944).
* D-Glucose 6-phosphate <=> D-Fructose 6-phosphate (R00771, EC 5.3.1.9). Catalysed by glucose-6-phosphate isomerase: gpib (113652328), gpia (113660134).
* D-Glucose 1-phosphate => alpha-D-Glucose 1,6-bisphosphate. 3-Phospho-D-glyceroyl phosphate + D-Glucose 1-phosphate <=> 3-Phospho-D-glycerate + alpha-D-Glucose 1,6-bisphosphate (R01660, EC 2.7.1.106). Catalysed by glucose-1,6-bisphosphate synthase: pgm2l1 (113641939).
* Cellobiose => D-Glucose. Cellobiose + H2O <=> 2 D-Glucose (R00306, EC 3.2.1.21). Catalysed by beta-glucosidase: gba3 (113657441).
* Cellodextrin => Cellobiose + D-Glucose. Cellodextrin + (n-2) H2O <=> (n-2) D-Glucose + Cellobiose (R02887, EC 3.2.1.21). Catalysed by beta-glucosidase: gba3.
* Starch => D-Glucose. Starch + H2O <=> D-Glucose + Starch (R01790, EC 3.2.1.3). Catalysed by maltase-glucoamylase: si (113659427).
* Starch <=> Dextrin + Maltose (R02112, EC 3.2.1.1). Catalysed by alpha-amylase: amy2a (113655435), 125139913.
* Maltose => D-Glucose. Maltose + H2O <=> 2 D-Glucose (R00028, EC 3.2.1.20). Catalysed by maltase-glucoamylase: si; lysosomal alpha-glucosidase: gaa (113639523), gaa2 (113651735); neutral alpha-glucosidase C: ganc (113659534).
* Dextrin => D-Glucose. Dextrin + H2O <=> D-Glucose + Dextrin (R01791, EC 3.2.1.3). Catalysed by maltase-glucoamylase: si.
* Maltodextrin => Maltose. Maltodextrin + H2O <=> Maltose (R11262, EC 3.2.1.1). Catalysed by alpha-amylase: amy2a, 125139913.
* UDP-glucose => D-Glucose 1-phosphate. UDP-glucose + H2O <=> UMP + D-Glucose 1-phosphate (R00287, EC 3.6.1.9). Catalysed by ectonucleotide pyrophosphatase/phosphodiesterase family member 1/3: enpp1 (113637385), 113658015.
* Sucrose => D-Glucose + D-Fructose. Sucrose + H2O <=> D-Fructose + D-Glucose (R00801, EC 3.2.1.20). Catalysed by maltase-glucoamylase: si; lysosomal alpha-glucosidase: gaa, gaa2; neutral alpha-glucosidase C: ganc.
* D-Fructose => D-Fructose 6-phosphate. ATP + D-Fructose <=> ADP + D-Fructose 6-phosphate (R00760, EC 2.7.1.1). Catalysed by hexokinase: hk2, hkdc1, hk1.
* beta-D-Glucoside => D-Glucose. beta-D-Glucoside + H2O <=> D-Glucose + ROH (R03527, EC 3.2.1.21). Catalysed by beta-glucosidase: gba3.

## Other genes on the map
* pgm2 (113635525): phosphoglucomutase-2 [K15779; EC 5.4.2.2, 5.4.2.7]

The pathway described above: Starch and sucrose metabolism - Tachysurus fulvidraco (yellow catfish)
KEGG pathway tfd00500
Class: Metabolism > Carbohydrate metabolism

## Modules complete in this genome
* Glycogen degradation, glycogen => glucose-6P (M00855)
* Glycogen biosynthesis, glucose-1P => glycogen/starch (M00854)
